AMP biosynthesis via de novo pathway in Haloferax denitrificans ATCC 35960

Class: Purine metabolism. Proteins placed by automatic annotation (unreviewed entries).

Sub-pathway: AMP from IMP
Step 1 of 2: adenylosuccinate synthase (EC 6.3.4.4). Genes: purA (C438_17110, M0IXJ4)
  IMP + L-aspartate + GTP = N(6)-(1,2-dicarboxyethyl)-AMP + GDP + phosphate + 2 H(+) [RHEA:15753]
Step 2 of 2: adenylosuccinate lyase (EC 4.3.2.2). Genes: C438_17360 (M0ITR7)
  (2S)-2-[5-amino-1-(5-phospho-beta-D-ribosyl)imidazole-4-carboxamido]succinate = 5-amino-1-(5-phospho-beta-D-ribosyl)imidazole-4-carboxamide + fumarate [RHEA:23920]
  N(6)-(1,2-dicarboxyethyl)-AMP = fumarate + AMP [RHEA:16853]
